FAD biosynthesis in Salibacter halophilus

Class: Cofactor biosynthesis. Proteins placed by automatic annotation (unreviewed entries).

Sub-pathway: FAD from FMN
Step 1 of 1: FAD synthase (EC 2.7.7.2); riboflavin kinase (EC 2.7.1.26). Genes: F3059_10640 (A0A6N6M674)
  FMN + ATP + H(+) = FAD + diphosphate [RHEA:17237]
  riboflavin + ATP = FMN + ADP + H(+) [RHEA:14357]
